RNA biosynthesis > DNA-dependent RNA polymerase (Pol) complexes > Pol II catalytic components
Avicennia marina, MapMan bin assignment (PLAZA 5.0)

Identifier: 15.1.2
Parent bin: RNA biosynthesis > DNA-dependent RNA polymerase (Pol) complexes
Child terms with annotated genes: RNA biosynthesis > DNA-dependent RNA polymerase (Pol) complexes > Pol II catalytic components > subunit 1 (1); RNA biosynthesis > DNA-dependent RNA polymerase (Pol) complexes > Pol II catalytic components > subunit 2 (1)

RNA biosynthesis > DNA-dependent RNA polymerase (Pol) complexes > Pol II catalytic components > subunit 1 (1):
MSTRG.28150

RNA biosynthesis > DNA-dependent RNA polymerase (Pol) complexes > Pol II catalytic components > subunit 2 (1):
- MSTRG.13196
